Cholesterol biosynthesis in Myotis brandtii

Class: Steroid biosynthesis. Proteins placed by automatic annotation (unreviewed entries).

Member: Delta(14)-sterol reductase (EC 1.3.1.70). Genes: D623_10030701 (S7PEY6)
  5alpha-cholest-8,14-dien-3beta-ol + NADPH + H(+) = 5alpha-cholest-8-en-3beta-ol + NADP(+) [RHEA:46456]
  4,4-dimethyl-8,14-cholestadien-3beta-ol + NADPH + H(+) = 4,4-dimethyl-5alpha-cholest-8-en-3beta-ol + NADP(+) [RHEA:46812]
  4,4-dimethyl-5alpha-cholesta-8,24-dien-3beta-ol + NADP(+) = 4,4-dimethyl-5alpha-cholesta-8,14,24-trien-3beta-ol + NADPH + H(+) [RHEA:18561]
